Organism: Taibaiella soli. Proteins placed by automatic annotation (unreviewed entries).

Member: cysteine desulfurase (EC 2.8.1.7). Genes: iscS (DN068_10610, A0A2W2BYS4)
  (sulfur carrier)-H + L-cysteine = (sulfur carrier)-SH + L-alanine [RHEA:43892]

Pathway: iron-sulfur cluster biosynthesis (cofactor biosynthesis) in Taibaiella soli.
